Organism: Vaccinium macrocarpon
Source: MapMan bin assignment (PLAZA 5.0)

Genes assigned to this bin (4):
vmacro15005, vmacro02453, vmacro10155, vmacro04691

MapMan bin: RNA processing > pre-mRNA splicing > spliceosome-associated non-snRNP factor activities > splicing factor (SR30/34)
Identifier: 16.2.6.1
Parent bin: RNA processing > pre-mRNA splicing > spliceosome-associated non-snRNP factor activities
